MapMan bin: Protein homeostasis > proteolysis > cysteine-type peptidase activities > C50-class protease separase (AESP)
Species: Brassica napus
Database: MapMan bin assignment (PLAZA 5.0)
Identifier: 19.4.1.6
Parent bin: Protein homeostasis > proteolysis > cysteine-type peptidase activities

Genes assigned to this bin (12):
A01p14240 A03p53910 C01p17510 C03p84410 C03p84490 C04p07370 C04p12980 C04p13010 C04p13030 C04p13060 C04p13080 C07p52320
